FAD biosynthesis in Streptomyces tsukubensis

Class: Cofactor biosynthesis. Proteins placed by automatic annotation (unreviewed entries).

Sub-pathway: FAD from FMN
Step 1 of 1: FAD synthase (EC 2.7.7.2); riboflavin kinase (EC 2.7.1.26). Genes: B1H18_21210 (A0A1V4A5H2)
  FMN + ATP + H(+) = FAD + diphosphate [RHEA:17237]
  riboflavin + ATP = FMN + ADP + H(+) [RHEA:14357]
